Organism: Zea mays P39
Source: MaizeGDB_E2P2_P39 E2P2 pathway table (computationally predicted pathway/genome database)

Reactions in order:
1. linoleate + dioxygen => (13S)-HPODE (EC 1.13.11.12)
   enzyme: linoleate 13S-lipoxygenase, encoded by Zm00040ab006510, Zm00040ab037150, Zm00040ab071970, Zm00040ab087260, Zm00040ab220250, Zm00040ab252210, Zm00040ab450930
2. (13S)-HPODE => etheroleate + H2O (EC 4.2.1.M18)
   no enzyme is linked to this step in the database

Genes (7): Zm00040ab006510, Zm00040ab037150, Zm00040ab071970, Zm00040ab087260, Zm00040ab220250, Zm00040ab252210, Zm00040ab450930

This is the pathway divinyl ether biosynthesis II

Identifier: PWY-5409
Pathway class: Fatty Acid Derivative Biosynthesis
Expected taxonomic range: Viridiplantae
Evidence in the reference record: computational

Summary (from the reference record of this pathway):
Divinyl ethers colneleic acid and colnelenic acid are known plant defense compounds, reported from a few solanaceae species including tomato, potato and tobacco. They are produced by the concerted activities of 9-lipoxygenase (9-LOX) and 9-divinyl ether synthase (9-DES) from linoleic acid and linolenic acid (divinyl ether biosynthesis I). In addition to these two well known divinyl ethers, divinyl ethers that are produced by 13-LOX and 13-DES have been reported from garlic.
